Organism: Kosakonia oryziphila. Proteins placed by automatic annotation (unreviewed entries).

Sub-pathway: FAD from FMN
Step 1 of 1: FAD synthase (EC 2.7.7.2); riboflavin kinase (EC 2.7.1.26). Genes: GA0061070_1001110 (A0A1C3Z0I0)
  FMN + ATP + H(+) = FAD + diphosphate [RHEA:17237]
  riboflavin + ATP = FMN + ADP + H(+) [RHEA:14357]

Pathway: FAD biosynthesis (cofactor biosynthesis) in Kosakonia oryziphila.
